One subsystem of EMBL GEMs Labrenzia aggregata RMAR6 6, a genome-scale metabolic model of Labrenzia aggregata RMAR6 6: 28 reactions and 28 genes.
The model file names no subsystems; reactions are grouped by the subsystem or pathway that their identifiers have in BiGG, VMH, KEGG or MetaCyc, so a group may be only a fragment of its pathway.

reaction | equation | compartment | EC | gene rule | PMID
Acetaldehyde reversible transport | Acetaldehyde [extracellular space] <=> Acetaldehyde [cytosol] | several | - | none (spontaneous) | -
N-acetylneuraminate proton symport | N-Acetylneuraminate [extracellular space] + H+ [extracellular space] => N-Acetylneuraminate [cytosol] + H+ [cytosol] | several | - | WP_022998104.1 | -
L alanine reversible transport via proton symport | L-Alanine [extracellular space] + H+ [extracellular space] <=> L-Alanine [cytosol] + H+ [cytosol] | several | - | WP_023002608.1 | -
L arganine reversible transport via proton symport | L-Arginine [extracellular space] + H+ [extracellular space] => L-Arginine [cytosol] + H+ [cytosol] | several | - | WP_075284833.1 | -
ARGtiDF | L-Arginine [extracellular space] <=> L-Arginine [cytosol] | several | - | WP_075284833.1 | -
Benzoate transport (diffusion) | Benzoate [extracellular space] <=> Benzoate [cytosol] | several | - | none (spontaneous) | -
CO2 transporter via diffusion | CO2 [extracellular space] <=> CO2 [cytosol] | several | - | none (spontaneous) | -
D lactate transport via proton symport | H+ [extracellular space] + D-Lactate [extracellular space] <=> H+ [cytosol] + D-Lactate [cytosol] | several | - | - | -
Deoxyribose transport via ABC system | ATP [cytosol] + H2O [cytosol] + Deoxyribose [extracellular space] => ADP [cytosol] + H+ [cytosol] + Phosphate [cytosol] + Deoxyribose [cytosol] | several | - | WP_031269629.1 and WP_077290330.1 and WP_077291862.1 and WP_077293981.1 | -
Ethanolamine transport via diffusion  extracellular | Ethanolamine [extracellular space] <=> Ethanolamine [cytosol] | several | - | - | -
L-fucose transport via proton symport | L-Fucose [extracellular space] + H+ [extracellular space] <=> L-Fucose [cytosol] + H+ [cytosol] | several | - | - | -
D-glucose transport in via proton symport | D-Glucose [extracellular space] + H+ [extracellular space] => D-Glucose [cytosol] + H+ [cytosol] | several | - | WP_062487801.1 | -
H2O transport via diffusion | H2O [extracellular space] <=> H2O [cytosol] | several | - | none (spontaneous) | -
H2St | Hydrogen sulfide [extracellular space] <=> Hydrogen sulfide [cytosol] | several | - | none (spontaneous) | -
Potassium reversible transport  via proton symport | H+ [extracellular space] + Potassium [extracellular space] => H+ [cytosol] + Potassium [cytosol] | several | - | WP_023001064.1 or WP_077292472.1 | -
Lactose transport via proton symport | H+ [extracellular space] + Lactose [extracellular space] <=> H+ [cytosol] + Lactose [cytosol] | several | - | - | -
LYStiDF | L-Lysine [extracellular space] <=> L-Lysine [cytosol] | several | - | WP_075284833.1 | -
Maltotetraose transport via ABC system | ATP [cytosol] + H2O [cytosol] + Maltotetraose [extracellular space] => ADP [cytosol] + H+ [cytosol] + Maltotetraose [cytosol] + Phosphate [cytosol] | several | 3.6.3 | WP_022999582.1 and WP_023001536.1 and WP_062491147.1 | -
D mannose transport in via proton symport | H+ [extracellular space] + D-Mannose [extracellular space] => H+ [cytosol] + D-Mannose [cytosol] | several | - | WP_077292020.1 | -
Sodium proton antiporter  HNA is 11 | Sodium [cytosol] + H+ [extracellular space] => H+ [cytosol] + Sodium [extracellular space] | several | - | WP_023001006.1 or WP_023001007.1 or WP_023001008.1 or WP_023001009.1 or WP_023001010.1 or WP_023001011.1 or WP_055656485.1 or WP_077291852.1 or WP_077292251.1 or WP_077292616.1 | -
Ammonia reversible transport | Ammonium [extracellular space] <=> Ammonium [cytosol] | several | - | WP_055659930.1 (can also be spontaneous) | -
NO transport (diffusion) | Nitric oxide [extracellular space] <=> Nitric oxide [cytosol] | several | - | - | -
O2 transport  diffusion | O2 [extracellular space] <=> O2 [cytosol] | several | - | none (spontaneous) | -
Ornithine transport via diffusion | Ornithine [extracellular space] <=> Ornithine [cytosol] | several | - | WP_075284833.1 | -
Phosphate reversible transport via symport | H+ [extracellular space] + Phosphate [extracellular space] <=> H+ [cytosol] + Phosphate [cytosol] | several | - | WP_055653956.1 | -
L proline reversible transport via proton symport | H+ [extracellular space] + L-Proline [extracellular space] <=> H+ [cytosol] + L-Proline [cytosol] | several | - | WP_022998104.1 | -
SO4t4 2 | 2 Sodium [extracellular space] + Sulfate [extracellular space] => 2 Sodium [cytosol] + Sulfate [cytosol] | several | - | WP_022998106.1 | -
Spermidine transport out via proton antiport | Spermidine [cytosol] + H+ [extracellular space] => H+ [cytosol] + Spermidine [extracellular space] | several | - | WP_077290897.1 | -

Subsystem: Transport, extracellular